Protein homeostasis > ubiquitin-proteasome system > 26S proteasome > 19S regulatory particle > ATPase components
Hordeum vulgare, MapMan bin assignment (PLAZA 5.0)

Identifier: 19.2.5.2.1
Parent bin: Protein homeostasis > ubiquitin-proteasome system > 26S proteasome > 19S regulatory particle
Child terms with annotated genes: Protein homeostasis > ubiquitin-proteasome system > 26S proteasome > 19S regulatory particle > ATPase components > regulatory component RPT1 (2); Protein homeostasis > ubiquitin-proteasome system > 26S proteasome > 19S regulatory particle > ATPase components > regulatory component RPT2 (2); Protein homeostasis > ubiquitin-proteasome system > 26S proteasome > 19S regulatory particle > ATPase components > regulatory component RPT3 (3); Protein homeostasis > ubiquitin-proteasome system > 26S proteasome > 19S regulatory particle > ATPase components > regulatory component RPT4 (3); Protein homeostasis > ubiquitin-proteasome system > 26S proteasome > 19S regulatory particle > ATPase components > regulatory component RPT5 (1); Protein homeostasis > ubiquitin-proteasome system > 26S proteasome > 19S regulatory particle > ATPase components > regulatory component RPT6 (2)

Protein homeostasis > ubiquitin-proteasome system > 26S proteasome > 19S regulatory particle > ATPase components > regulatory component RPT1 (2):
Horvu_MOREX_6H01G521900, Horvu_MOREX_7H01G177200

Protein homeostasis > ubiquitin-proteasome system > 26S proteasome > 19S regulatory particle > ATPase components > regulatory component RPT2 (2):
- Horvu_MOREX_2H01G093900
- Horvu_MOREX_4H01G301500

Protein homeostasis > ubiquitin-proteasome system > 26S proteasome > 19S regulatory particle > ATPase components > regulatory component RPT3 (3):
- Horvu_MOREX_3H01G401500
- Horvu_MOREX_2H01G089000
- Horvu_MOREX_2H01G663000

Protein homeostasis > ubiquitin-proteasome system > 26S proteasome > 19S regulatory particle > ATPase components > regulatory component RPT4 (3):
- Horvu_MOREX_6H01G216600
- Horvu_MOREX_7H01G529100
- Horvu_MOREX_7H01G722000

Protein homeostasis > ubiquitin-proteasome system > 26S proteasome > 19S regulatory particle > ATPase components > regulatory component RPT5 (1):
Horvu_MOREX_6H01G555600

Protein homeostasis > ubiquitin-proteasome system > 26S proteasome > 19S regulatory particle > ATPase components > regulatory component RPT6 (2):
Horvu_MOREX_7H01G491700 Horvu_MOREX_6H01G246200
